Lipid IV(A) biosynthesis in Roseovarius litorisediminis

Class: Glycolipid biosynthesis. Proteins placed by automatic annotation (unreviewed entries).

Sub-pathway: lipid IV(A) from (3R)-3-hydroxytetradecanoyl-[acyl-carrier-protein] and UDP-N-acetyl-alpha-D-glucosamine
Step 1 of 6: acyl-[acyl-carrier-protein]--UDP-N-acetylglucosamine O-acyltransferase (EC 2.3.1.129). Genes: lpxA (PEL8287_00312, A0A1Y5R984)
  a (3R)-hydroxyacyl-[ACP] + UDP-N-acetyl-alpha-D-glucosamine = a UDP-3-O-[(3R)-3-hydroxyacyl]-N-acetyl-alpha-D-glucosamine + holo-[ACP] [RHEA:67812]
Step 2 of 6: UDP-3-O-acyl-N-acetylglucosamine deacetylase (EC 3.5.1.108). Genes: lpxC (PEL8287_01632, A0A1Y5SAC0)
  a UDP-3-O-[(3R)-3-hydroxyacyl]-N-acetyl-alpha-D-glucosamine + H2O = a UDP-3-O-[(3R)-3-hydroxyacyl]-alpha-D-glucosamine + acetate [RHEA:67816]
Step 6 of 6: tetraacyldisaccharide 4'-kinase (EC 2.7.1.130). Genes: lpxK (PEL8287_03756, A0A1Y5TMS6)
  a lipid A disaccharide + ATP = a lipid IVA + ADP + H(+) [RHEA:67840]
